# Protein biosynthesis > ribosome biogenesis > small ribosomal subunit (SSU) > SSU proteome > component RPS16

Organism: Gossypium hirsutum
Source: MapMan bin assignment (PLAZA 5.0)

Genes assigned to this bin (8):
- Gohir.A01G007300
- Gohir.A03G188100
- Gohir.A04G120100
- Gohir.A13G041800
- Gohir.D01G007400
- Gohir.D02G208900
- Gohir.D04G161700
- Gohir.D13G040500

Identifier: 17.1.3.1.18
Parent bin: Protein biosynthesis > ribosome biogenesis > small ribosomal subunit (SSU) > SSU proteome
